A KEGG organism pathway
Organism: Leptotrichia hongkongensis (Prokaryotes > Bacteria > Fusobacteriota > Leptotrichia)
Derived from the reference map by orthology, which does not show that the pathway is active here.
Only part of this genome's gene assignments is listed here.

[Reactions]
L-Lysine <=> D-Lysine (R00460, EC 5.1.1.10). Catalysed by amino-acid racemase: JMUB5056_0462.
Enzyme N6-(dihydrolipoyl)lysine => Enzyme N6-(lipoyl)lysine. Enzyme N6-(dihydrolipoyl)lysine + NAD+ <=> Enzyme N6-(lipoyl)lysine + NADH + H+ (R07618, EC 1.8.1.4). Catalysed by dihydrolipoyl dehydrogenase: lpdA (JMUB5056_0304).

Name of this pathway: Lysine degradation - Leptotrichia hongkongensis
KEGG pathway lhg00310
Class: Metabolism > Amino acid metabolism
